Organism: Bartonella tamiae Th239. Proteins placed by automatic annotation (unreviewed entries).

Sub-pathway: D-ribose 5-phosphate from beta-D-ribopyranose
Step 2 of 2: ribokinase (EC 2.7.1.15). Genes: rbsK (ME5_00833, J1JZA5)
  D-ribose + ATP = D-ribose 5-phosphate + ADP + H(+) [RHEA:13697]

Pathway: D-ribose degradation (carbohydrate metabolism) in Bartonella tamiae Th239.
